L-cysteine biosynthesis in Alternaria burnsii

Class: Amino-acid biosynthesis. Proteins placed by automatic annotation (unreviewed entries).

Sub-pathway: L-cysteine from L-homocysteine and L-serine
Step 1 of 2: cystathionine beta-synthase (EC 4.2.1.22). Genes: GT037_000484 (A0A8H7BGK5)
  L-homocysteine + L-serine = L,L-cystathionine + H2O [RHEA:10112]
